Organism: Marchantia polymorpha
Source: MpolymorphaCyc enzyme list, placed on PMN pathways by enzyme name (computationally predicted pathway/genome database)

Steps:
1. L-arginine + H+ => agmatine + CO2 (EC 4.1.1.19; location: periplasm (sensu Gram-negative Bacteria), cytosol)
   enzyme: arginine decarboxylase, biosynthetic, encoded by Mapoly0162s0006, Mapoly0078s0001, Mapoly0050s0022, Mapoly0055s0075
2. H2O + agmatine => ammonium + N-carbamoylputrescine (EC 3.5.3.12)
   enzyme: agmatine deaminase, encoded by Mapoly0016s0188
3. 2 H+ + N-carbamoylputrescine + H2O => putrescine + CO2 + ammonium (EC 3.5.1.53)
   enzyme: N-carbamoylputrescine amidohydrolase, encoded by Mapoly0103s0045
4. H2O + L-arginine => urea + L-ornithine (EC 3.5.3.1)
   enzyme: arginase, encoded by Mapoly0082s0038
5. L-ornithine + H+ => putrescine + CO2 (EC 4.1.1.17)
   enzyme: ornithine decarboxylase, encoded by Mapoly0001s0543
6. S-adenosyl-L-methionine + H+ => S-adenosyl 3-(methylsulfanyl)propylamine + CO2 (EC 4.1.1.50)
   enzyme: S-adenosylmethionine decarboxylase, encoded by Mapoly0001s0543, Mapoly0102s0030
7. putrescine + S-adenosyl 3-(methylsulfanyl)propylamine => H+ + spermidine + S-methyl-5'-thioadenosine (EC 2.5.1.16)
   enzyme: spermidine synthase, encoded by Mapoly0038s0069
8. spermidine + S-adenosyl 3-(methylsulfanyl)propylamine => H+ + spermine + S-methyl-5'-thioadenosine (EC 2.5.1.22)
   no enzyme is linked to this step in the database

Genes (10): Mapoly0162s0006, Mapoly0078s0001, Mapoly0050s0022, Mapoly0055s0075, Mapoly0016s0188, Mapoly0103s0045, Mapoly0082s0038, Mapoly0001s0543, Mapoly0102s0030, Mapoly0038s0069

Pathway name: superpathway of polyamine biosynthesis II

Identifier: POLYAMINSYN3-PWY
Synonyms: polyamn
Pathway class: Amide, Amidine, Amine, and Polyamine Biosynthesis
Sub-pathways: spermidine biosynthesis I; putrescine biosynthesis III; putrescine biosynthesis II
Evidence in the reference record: computational

Summary (from the reference record of this pathway):
The polyamines (the most common of which are putrescine, spermidine, and spermine) are a group of positively charged organic polycations that are involved in many biological processes, including binding to nucleic acids, stabilizing membranes, and stimulating several enzymes [PMID 3157043, 4873311, 1409623, 2185470]. While it is clear that polyamines are essential for normal cell growth, we still do not fully understand their specific molecular functions in vivo [PMID 3157043]. putrescine and spermidine are found in all life forms, and spermine is found mostly in eukaryotes. In plants, the biosynthesis of polyamines proceeds through N-carbamoylputrescine. The enzyme involved in reaction from N-carbamoylputrescine to putrescine has recently been described [PMID 12435743].
